Regulon: LOC101512124 targets
Species: Cicer arietinum
Database: PlantRegMap
Product: transcription factor TCP14
Method: promoter scan with the factor's binding motif, no further support

Genes with the motif in their promoter (946):
LOC101488218, LOC101488248, LOC101488328, LOC101488331, LOC101488363, LOC101488371, LOC101488379, LOC101488406, LOC101488414, LOC101488542, LOC101488567, LOC101488587, LOC101488605, LOC101488696, LOC101488747, LOC101488752, LOC101488757, LOC101488775, LOC101488789, LOC101488834, LOC101488856, LOC101488885, LOC101488887, LOC101488984, LOC101488991,
LOC101489001, LOC101489025, LOC101489028, LOC101489057, LOC101489088, LOC101489125, LOC101489129, LOC101489160, LOC101489172, LOC101489177, LOC101489192, LOC101489252, LOC101489270, LOC101489314, LOC101489321, LOC101489409, LOC101489434, LOC101489471, LOC101489472, LOC101489515, LOC101489525, LOC101489700, LOC101489720, LOC101489903, LOC101489977,
LOC101490048, LOC101490055, LOC101490075, LOC101490114, LOC101490151, LOC101490220, LOC101490226, LOC101490237, LOC101490254, LOC101490269, LOC101490361, LOC101490386, LOC101490461, LOC101490463, LOC101490535, LOC101490538, LOC101490547, LOC101490554, LOC101490583, LOC101490620, LOC101490638, LOC101490652, LOC101490658, LOC101490666, LOC101490674,
LOC101490723, LOC101490742, LOC101490770, LOC101490804, LOC101490809, LOC101490844, LOC101490913, LOC101490955, LOC101491041, LOC101491075, LOC101491095, LOC101491101, LOC101491102, LOC101491112, LOC101491132, LOC101491176, LOC101491178, LOC101491215, LOC101491220, LOC101491234, LOC101491300, LOC101491303, LOC101491328, LOC101491329, LOC101491353,
LOC101491413, LOC101491431, LOC101491441, LOC101491445, LOC101491459, LOC101491491, LOC101491521, LOC101491540, LOC101491548, LOC101491555, LOC101491557, LOC101491573, LOC101491574, LOC101491626, LOC101491628, LOC101491634, LOC101491653, LOC101491677, LOC101491692, LOC101491693, LOC101491695, LOC101491738, LOC101491742, LOC101491788, LOC101491823,
LOC101491867, LOC101491870, LOC101491896, LOC101491936, LOC101491961, LOC101491964, LOC101491990, LOC101492009, LOC101492095, LOC101492109, LOC101492135, LOC101492154, LOC101492161, LOC101492197, LOC101492273, LOC101492310, LOC101492316, LOC101492326, LOC101492373, LOC101492383, LOC101492394, LOC101492422, LOC101492434, LOC101492495, LOC101492536,
LOC101492585, LOC101492662, LOC101492666, LOC101492788, LOC101492863, LOC101492885, LOC101492894, LOC101492914, LOC101492923, LOC101492981, LOC101493009, LOC101493054, LOC101493136, LOC101493148, LOC101493267, LOC101493273, LOC101493299, LOC101493318, LOC101493386, LOC101493431, LOC101493451, LOC101493459, LOC101493500, LOC101493513, LOC101493592,
LOC101493641, LOC101493649, LOC101493657, LOC101493678, LOC101493711, LOC101493769, LOC101493787, LOC101493796, LOC101493799, LOC101493958, LOC101493994, LOC101494001, LOC101494002, LOC101494024, LOC101494122, LOC101494126, LOC101494134, LOC101494163, LOC101494182, LOC101494186, LOC101494267, LOC101494287, LOC101494382, LOC101494396, LOC101494411,
LOC101494512, LOC101494555, LOC101494561, LOC101494565, LOC101494572, LOC101494623, LOC101494680, LOC101494696, LOC101494707, LOC101494741, LOC101494771, LOC101494911, LOC101494922, LOC101494923, LOC101494927, LOC101494974, LOC101495045, LOC101495069, LOC101495116, LOC101495169, LOC101495178, LOC101495208, LOC101495229, LOC101495277, LOC101495432,
LOC101495473, LOC101495619, LOC101495690, LOC101495721, LOC101495757, LOC101495773, LOC101495898, LOC101495903, LOC101495986, LOC101495993, LOC101496113, LOC101496139, LOC101496228, LOC101496250, LOC101496280, LOC101496292, LOC101496354, LOC101496400, LOC101496429, LOC101496451, LOC101496452, LOC101496454, LOC101496466, LOC101496547, LOC101496639,
LOC101496656, LOC101496702, LOC101496735, LOC101496770, LOC101496840, LOC101496848, LOC101496857, LOC101496904, LOC101496955, LOC101496964, LOC101496969, LOC101496980, LOC101496983, LOC101496984, LOC101496996, LOC101497003, LOC101497004, LOC101497014, LOC101497063, LOC101497079, LOC101497101, LOC101497178, LOC101497331, LOC101497332, LOC101497345,
LOC101497349, LOC101497430, LOC101497446, LOC101497465, LOC101497481, LOC101497501, LOC101497518, LOC101497526, LOC101497528, LOC101497570, LOC101497577, LOC101497581, LOC101497641, LOC101497668, LOC101497669, LOC101497700, LOC101497718, LOC101497728, LOC101497731, LOC101497743, LOC101497824, LOC101497860, LOC101497870, LOC101497888, LOC101497904,
LOC101497959, LOC101497965, LOC101497968, LOC101497970, LOC101497986, LOC101497989, LOC101498013, LOC101498035, LOC101498156, LOC101498211, LOC101498224, LOC101498248, LOC101498266, LOC101498286, LOC101498307, LOC101498418, LOC101498424, LOC101498466, LOC101498507, LOC101498519, LOC101498639, LOC101498706, LOC101498712, LOC101498721, LOC101498791,
LOC101498795, LOC101498831, LOC101498847, LOC101498908, LOC101499019, LOC101499071, LOC101499083, LOC101499187, LOC101499232, LOC101499262, LOC101499283, LOC101499385, LOC101499407, LOC101499421, LOC101499504, LOC101499518, LOC101499622, LOC101499624, LOC101499652, LOC101499721, LOC101499729, LOC101499761, LOC101499778, LOC101499873, LOC101500065,
LOC101500067, LOC101500103, LOC101500124, LOC101500130, LOC101500197, LOC101500252, LOC101500267, LOC101500278, LOC101500292, LOC101500379, LOC101500384, LOC101500427, LOC101500525, LOC101500561, LOC101500568, LOC101500580, LOC101500630, LOC101500661, LOC101500676, LOC101500707, LOC101500796, LOC101500797, LOC101500804, LOC101500865, LOC101500897,
LOC101500910, LOC101500947, LOC101500961, LOC101501004, LOC101501077, LOC101501079, LOC101501155, LOC101501168, LOC101501170, LOC101501207, LOC101501235, LOC101501293, LOC101501318, LOC101501346, LOC101501391, LOC101501401, LOC101501431, LOC101501461, LOC101501514, LOC101501523, LOC101501554, LOC101501573, LOC101501672, LOC101501685, LOC101501737,
LOC101501780, LOC101501802, LOC101501850, LOC101501855, LOC101501987, LOC101501993, LOC101502016, LOC101502033, LOC101502049, LOC101502121, LOC101502122, LOC101502188, LOC101502205, LOC101502209, LOC101502248, LOC101502273, LOC101502279, LOC101502310, LOC101502342, LOC101502345, LOC101502356, LOC101502447, LOC101502484, LOC101502542, LOC101502573,
LOC101502583, LOC101502640, LOC101502680, LOC101502785, LOC101502799, LOC101502861, LOC101502906, LOC101502957, LOC101502976, LOC101503008, LOC101503021, LOC101503046, LOC101503060, LOC101503070, LOC101503076, LOC101503083, LOC101503089, LOC101503103, LOC101503131, LOC101503137, LOC101503174, LOC101503242, LOC101503286, LOC101503326, LOC101503376,
LOC101503404, LOC101503428, LOC101503450, LOC101503476, LOC101503502, LOC101503534, LOC101503547, LOC101503606, LOC101503607, LOC101503615, LOC101503644, LOC101503661, LOC101503702, LOC101503881, LOC101503911, LOC101503953, LOC101503958, LOC101503965, LOC101504067, LOC101504083, LOC101504150, LOC101504177, LOC101504181, LOC101504199, LOC101504220,
LOC101504225, LOC101504230, LOC101504296, LOC101504298, LOC101504331, LOC101504350, LOC101504402, LOC101504418, LOC101504437, LOC101504443, LOC101504448, LOC101504482, LOC101504540, LOC101504583, LOC101504660, LOC101504679, LOC101504692, LOC101504712, LOC101504729, LOC101504733, LOC101504752, LOC101504758, LOC101504914, LOC101505012, LOC101505038,
LOC101505053, LOC101505085, LOC101505095, LOC101505096, LOC101505101, LOC101505114, LOC101505121, LOC101505124, LOC101505137, LOC101505150, LOC101505155, LOC101505169, LOC101505174, LOC101505199, LOC101505229, LOC101505234, LOC101505318, LOC101505333, LOC101505353, LOC101505369, LOC101505450, LOC101505473, LOC101505500, LOC101505612, LOC101505650,
LOC101505653, LOC101505680, LOC101505737, LOC101505771, LOC101505774, LOC101505779, LOC101505792, LOC101505799, LOC101505890, LOC101505907, LOC101505915, LOC101505938, LOC101505944, LOC101505948, LOC101505984, LOC101505987, LOC101506021, LOC101506040, LOC101506084, LOC101506191, LOC101506230, LOC101506243, LOC101506247, LOC101506255, LOC101506270,
LOC101506277, LOC101506315, LOC101506322, LOC101506324, LOC101506334, LOC101506384, LOC101506393, LOC101506420, LOC101506424, LOC101506434, LOC101506470, LOC101506498, LOC101506515, LOC101506527, LOC101506601, LOC101506627, LOC101506640, LOC101506642, LOC101506690, LOC101506714, LOC101506740, LOC101506749, LOC101506800, LOC101506843, LOC101506866,
LOC101506923, LOC101506968, LOC101507054, LOC101507083, LOC101507085, LOC101507106, LOC101507121, LOC101507133, LOC101507231, LOC101507235, LOC101507248, LOC101507277, LOC101507291, LOC101507314, LOC101507324, LOC101507337, LOC101507386, LOC101507397, LOC101507406, LOC101507443, LOC101507460, LOC101507462, LOC101507479, LOC101507492, LOC101507497,
LOC101507547, LOC101507556, LOC101507558, LOC101507583, LOC101507589, LOC101507636, LOC101507649, LOC101507668, LOC101507738, LOC101507745, LOC101507869, LOC101507965, LOC101508023, LOC101508039, LOC101508062, LOC101508074, LOC101508084, LOC101508108, LOC101508124, LOC101508172, LOC101508182, LOC101508235, LOC101508240, LOC101508241, LOC101508245,
LOC101508250, LOC101508323, LOC101508343, LOC101508352, LOC101508361, LOC101508443, LOC101508469, LOC101508504, LOC101508573, LOC101508590, LOC101508720, LOC101508741, LOC101508744, LOC101508786, LOC101508804, LOC101508807, LOC101508812, LOC101508866, LOC101508923, LOC101508928, LOC101508968, LOC101509007, LOC101509009, LOC101509069, LOC101509122,
LOC101509135, LOC101509171, LOC101509173, LOC101509179, LOC101509185, LOC101509189, LOC101509214, LOC101509278, LOC101509281, LOC101509298, LOC101509330, LOC101509345, LOC101509366, LOC101509370, LOC101509401, LOC101509406, LOC101509410, LOC101509414, LOC101509462, LOC101509529, LOC101509538, LOC101509569, LOC101509573, LOC101509615, LOC101509699,
LOC101509739, LOC101509756, LOC101509833, LOC101509889, LOC101509906, LOC101509950, LOC101509984, LOC101509985, LOC101510033, LOC101510087, LOC101510098, LOC101510157, LOC101510160, LOC101510257, LOC101510299, LOC101510329, LOC101510373, LOC101510389, LOC101510401, LOC101510402, LOC101510405, LOC101510410, LOC101510423, LOC101510461, LOC101510480,
LOC101510510, LOC101510562, LOC101510579, LOC101510591, LOC101510612, LOC101510640, LOC101510643, LOC101510704, LOC101510749, LOC101510767, LOC101510775, LOC101510777, LOC101510779, LOC101510803, LOC101510838, LOC101510883, LOC101510884, LOC101510886, LOC101510919, LOC101510921, LOC101510981, LOC101510998, LOC101511024, LOC101511036, LOC101511050,
LOC101511071, LOC101511090, LOC101511150, LOC101511155, LOC101511188, LOC101511226, LOC101511244, LOC101511270, LOC101511294, LOC101511377, LOC101511419, LOC101511432, LOC101511455, LOC101511563, LOC101511589, LOC101511590, LOC101511601, LOC101511675, LOC101511691, LOC101511721, LOC101511766, LOC101511868, LOC101511902, LOC101511966, LOC101512024,
LOC101512150, LOC101512169, LOC101512181, LOC101512203, LOC101512277, LOC101512334, LOC101512349, LOC101512356, LOC101512405, LOC101512409, LOC101512509, LOC101512550, LOC101512597, LOC101512682, LOC101512684, LOC101512687, LOC101512771, LOC101512772, LOC101512785, LOC101512849, LOC101512873, LOC101512874, LOC101512899, LOC101512953, LOC101513003,
LOC101513058, LOC101513072, LOC101513081, LOC101513091, LOC101513102, LOC101513164, LOC101513186, LOC101513212, LOC101513235, LOC101513296, LOC101513308, LOC101513315, LOC101513329, LOC101513422, LOC101513456, LOC101513464, LOC101513495, LOC101513520, LOC101513569, LOC101513571, LOC101513578, LOC101513604, LOC101513618, LOC101513633, LOC101513653,
LOC101513655, LOC101513726, LOC101513735, LOC101513785, LOC101513812, LOC101513817, LOC101513868, LOC101513879, LOC101513918, LOC101513941, LOC101513943, LOC101513989, LOC101514033, LOC101514049, LOC101514117, LOC101514145, LOC101514188, LOC101514350, LOC101514360, LOC101514409, LOC101514410, LOC101514438, LOC101514462, LOC101514502, LOC101514526,
LOC101514540, LOC101514546, LOC101514572, LOC101514624, LOC101514641, LOC101514642, LOC101514659, LOC101514705, LOC101514741, LOC101514820, LOC101514835, LOC101514859, LOC101514897, LOC101514918, LOC101515070, LOC101515089, LOC101515120, LOC101515128, LOC101515192, LOC101515229, LOC101515232, LOC101515304, LOC101515310, LOC101515358, LOC101515359,
LOC101515371, LOC101515397, LOC101515410, LOC101515421, LOC101515469, LOC101515491, LOC101515511, LOC101515524, LOC101515559, LOC101515598, LOC101515681, LOC101515735, LOC101515747, LOC101515791, LOC105851075, LOC105851160, LOC105851178, LOC105851217, LOC105851285, LOC105851355, LOC105851424, LOC105851426, LOC105851440, LOC105851456, LOC105851483,
LOC105851542, LOC105851574, LOC105851615, LOC105851676, LOC105851680, LOC105851689, LOC105851694, LOC105851701, LOC105851731, LOC105851736, LOC105851757, LOC105851865, LOC105851936, LOC105851998, LOC105852003, LOC105852050, LOC105852073, LOC105852078, LOC105852087, LOC105852099, LOC105852140, LOC105852250, LOC105852275, LOC105852281, LOC105852302,
LOC105852353, LOC105852370, LOC105852394, LOC105852411, LOC105852437, LOC105852473, LOC105852536, LOC105852538, LOC105852566, LOC105852583, LOC105852591, LOC105852635, LOC105852695, LOC105852717, LOC105852722, LOC105852736, LOC105852743, LOC105852781, LOC105852818, LOC105852853, LOC105852890, LOC105852910, LOC105852923, LOC105852924, LOC105852968,
LOC105853019, LOC105853020, LOC105853052, LOC105853055, LOC105853090, LOC105853104, LOC105853122, LOC105853133, rps18, TRNAG-GCC, TRNAI-AAU, TRNAL-AAG, TRNAR-CCG, TRNAT-AGU, TRNAV-AAC, TRNAW-CCA, TRNAY-GUA, TUBB, UGT73F5, UGT79A5, UGT91H8
